Organism: Brassica napus
Source: MapMan bin assignment (PLAZA 5.0)

Genes assigned to this bin (4):
C09p12320, A03p44920, C03p55800, A09p10380

MapMan bin: Photosynthesis > photorespiration > aminotransferase activities > serine-glyoxylate transaminase
Identifier: 1.3.3.2
Parent bin: Photosynthesis > photorespiration > aminotransferase activities
